Prephenate biosynthesis in Cocos nucifera

Class: Metabolic intermediate biosynthesis. Proteins placed by automatic annotation (unreviewed entries).

Sub-pathway: prephenate from chorismate
Step 1 of 1: chorismate mutase (EC 5.4.99.5). Genes: COCNU_01G005070 (A0A8K0HUH5), COCNU_06G016820 (A0A8K0ICL3), COCNU_14G010860 (A0A8K0IW77), COCNU_01G014860 (A0A8K0MV59)
  chorismate = prephenate [RHEA:13897]
